Pathway: alpha-Linolenic acid metabolism - Marinomonas sp. MWYL1
KEGG pathway mmw00592
Organism: Marinomonas sp. MWYL1 (Prokaryotes > Bacteria > other Gammaproteobacteria > Marinomonas)
Derived from the reference map by orthology, which does not show that the pathway is active here.
Class: Metabolism > Lipid metabolism

Reactions:
- 3-Oxo-OPC8-CoA => OPC6-CoA. OPC6-CoA + Acetyl-CoA <=> CoA + 3-Oxo-OPC8-CoA (R07891, EC 2.3.1.16). Catalysed by acetyl-CoA acyltransferase: Mmwyl1_1579.
- 3-Oxo-OPC6-CoA => OPC4-CoA. OPC4-CoA + Acetyl-CoA <=> CoA + 3-Oxo-OPC6-CoA (R07895, EC 2.3.1.16). Catalysed by acetyl-CoA acyltransferase: Mmwyl1_1579.
- 3-Oxo-OPC4-CoA => (+)-7-Isojasmonic acid CoA. (+)-7-Isojasmonic acid CoA + Acetyl-CoA <=> CoA + 3-Oxo-OPC4-CoA (R07899, EC 2.3.1.16). Catalysed by acetyl-CoA acyltransferase: Mmwyl1_1579.
- Phosphatidylcholine => (9Z,12Z,15Z)-Octadecatrienoic acid. Phosphatidylcholine + H2O <=> 1-Acyl-sn-glycero-3-phosphocholine + (9Z,12Z,15Z)-Octadecatrienoic acid (R07859, EC 3.1.1.4). Catalysed by phospholipase A1/A2: Mmwyl1_3291.
- Phosphatidylcholine => (9Z,12Z,15Z)-Octadecatrienoic acid. Phosphatidylcholine + H2O <=> 2-Acyl-sn-glycero-3-phosphocholine + (9Z,12Z,15Z)-Octadecatrienoic acid (R07860, EC 3.1.1.32). Catalysed by phospholipase A1/A2: Mmwyl1_3291.
